MapMan bin: Protein homeostasis > ubiquitin-proteasome system > membrane-associated protein degradation > ER-associated protein degradation (ERAD) > HRD1 E3 ubiquitin ligase complex > E3 ubiquitin ligase component HRD1
Species: Ananas comosus
Database: MapMan bin assignment (PLAZA 5.0)
Identifier: 19.2.4.2.1.1
Parent bin: Protein homeostasis > ubiquitin-proteasome system > membrane-associated protein degradation > ER-associated protein degradation (ERAD) > HRD1 E3 ubiquitin ligase complex

Genes assigned to this bin (1):
- Aco000850
